# Peptidoglycan biosynthesis - Rubrobacter xylanophilus
KEGG pathway rxy00550
Organism: Rubrobacter xylanophilus (Prokaryotes > Bacteria > Actinomycetota > Rubrobacter)
Projected from a reference pathway through KEGG orthologs, so not all of it need apply to this organism.
Class: Metabolism > Glycan biosynthesis and metabolism

Peptidoglycan is a macromolecule made of long aminosugar strands cross-linked by short peptides. It forms the cell wall in bacteria surrounding the cytoplasmic membrane. The glycan strands are typically comprised of repeating N-acetylglucosamine (GlcNAc) and N-acetylmuramic acid (MurNAc) disaccharides. Each MurNAc is linked to a peptide of three to five amino acid residues. Disaccharide subunits are first assembled on the cytoplasmic side of the bacterial membrane on a polyisoprenoid anchor (lipid I and II). Polymerization of disaccharide subunits by transglycosylases and cross-linking of glycan strands by transpeptidases occur on the other side of the membrane. Bacterial cell wall biosynthesis inhibitors form a major class of antibiotics.

Reactions
  UDP-N-acetyl-alpha-D-glucosamine => UDP-N-acetyl-3-(1-carboxyvinyl)-D-glucosamine. Phosphoenolpyruvate + UDP-N-acetyl-alpha-D-glucosamine <=> UDP-N-acetyl-3-(1-carboxyvinyl)-D-glucosamine + Orthophosphate (R00660, EC 2.5.1.7). Catalysed by UDP-N-acetylglucosamine 1-carboxyvinyltransferase: Rxyl_1636.
  UDP-N-acetyl-3-(1-carboxyvinyl)-D-glucosamine => UDP-N-acetylmuramate. UDP-N-acetylmuramate + NAD+ <=> UDP-N-acetyl-3-(1-carboxyvinyl)-D-glucosamine + NADH + H+ (R03191, EC 1.3.1.98). Catalysed by UDP-N-acetylmuramate dehydrogenase: Rxyl_2807.
  UDP-N-acetylmuramate => UDP-N-acetylmuramoyl-L-alanine. ATP + UDP-N-acetylmuramate + L-Alanine <=> ADP + Orthophosphate + UDP-N-acetylmuramoyl-L-alanine (R03193, EC 6.3.2.8). Catalysed by UDP-N-acetylmuramate--alanine ligase: Rxyl_1492.
  UDP-N-acetylmuramoyl-L-alanine => UDP-N-acetylmuramoyl-L-alanyl-D-glutamate. ATP + UDP-N-acetylmuramoyl-L-alanine + D-Glutamate <=> ADP + Orthophosphate + UDP-N-acetylmuramoyl-L-alanyl-D-glutamate (R02783, EC 6.3.2.9). Catalysed by UDP-N-acetylmuramoylalanine--D-glutamate ligase: Rxyl_1495.
  UDP-N-acetylmuramoyl-L-alanyl-gamma-D-glutamyl-L-lysine + D-Alanyl-D-alanine => UDPMurNAc(oyl-L-Ala-D-gamma-Glu-L-Lys-D-Ala-D-Ala). ATP + UDP-N-acetylmuramoyl-L-alanyl-gamma-D-glutamyl-L-lysine + D-Alanyl-D-alanine <=> ADP + Orthophosphate + UDPMurNAc(oyl-L-Ala-D-gamma-Glu-L-Lys-D-Ala-D-Ala) (R04573, EC 6.3.2.10). Catalysed by UDP-N-acetylmuramoyl-tripeptide--D-alanyl-D-alanine ligase: Rxyl_1497.
  UDPMurNAc(oyl-L-Ala-D-gamma-Glu-L-Lys-D-Ala-D-Ala) + di-trans,poly-cis-Undecaprenyl phosphate => MurAc(oyl-L-Ala-D-gamma-Glu-L-Lys-D-Ala-D-Ala)-diphospho-undecaprenol. UDPMurNAc(oyl-L-Ala-D-gamma-Glu-L-Lys-D-Ala-D-Ala) + di-trans,poly-cis-Undecaprenyl phosphate <=> UMP + MurAc(oyl-L-Ala-D-gamma-Glu-L-Lys-D-Ala-D-Ala)-diphospho-undecaprenol (R05629, EC 2.7.8.13). Catalysed by phospho-N-acetylmuramoyl-pentapeptide-transferase: Rxyl_1496.
  MurAc(oyl-L-Ala-D-gamma-Glu-L-Lys-D-Ala-D-Ala)-diphospho-undecaprenol => Undecaprenyl-diphospho-N-acetylmuramoyl-(N-acetylglucosamine)-L-alanyl-gamma-D-glutamyl-L-lysyl-D-alanyl-D-alanine. MurAc(oyl-L-Ala-D-gamma-Glu-L-Lys-D-Ala-D-Ala)-diphospho-undecaprenol + UDP-N-acetyl-alpha-D-glucosamine <=> Undecaprenyl-diphospho-N-acetylmuramoyl-(N-acetylglucosamine)-L-alanyl-gamma-D-glutamyl-L-lysyl-D-alanyl-D-alanine + UDP (R05662, EC 2.4.1.227). Catalysed by UDP-N-acetylglucosamine--N-acetylmuramyl-(pentapeptide) pyrophosphoryl-undecaprenol N-acetylglucosamine transferase: Rxyl_1493.
  Undecaprenyl-diphospho-N-acetylmuramoyl-(N-acetylglucosamine)-L-alanyl-gamma-D-glutamyl-L-lysyl-D-alanyl-D-alanine => Undecaprenyl-diphospho-N-acetylmuramoyl-(N-acetylglucosamine)-L-alanyl-D-isoglutaminyl-L-lysyl-D-alanyl-D-alanine. ATP + Undecaprenyl-diphospho-N-acetylmuramoyl-(N-acetylglucosamine)-L-alanyl-gamma-D-glutamyl-L-lysyl-D-alanyl-D-alanine + Ammonia <=> ADP + Orthophosphate + Undecaprenyl-diphospho-N-acetylmuramoyl-(N-acetylglucosamine)-L-alanyl-D-isoglutaminyl-L-lysyl-D-alanyl-D-alanine (R05030, EC 6.3.5.13). Catalysed by lipid II isoglutaminyl synthase (glutamine-hydrolysing): Rxyl_3015; lipid II isoglutaminyl synthase (glutamine-hydrolysing): Rxyl_3016.
  UDP-N-acetylmuramoyl-L-alanyl-D-glutamate => UDP-N-acetylmuramoyl-L-alanyl-gamma-D-glutamyl-meso-2,6-diaminopimelate. ATP + UDP-N-acetylmuramoyl-L-alanyl-D-glutamate + meso-2,6-Diaminoheptanedioate <=> ADP + Orthophosphate + UDP-N-acetylmuramoyl-L-alanyl-gamma-D-glutamyl-meso-2,6-diaminopimelate (R02788, EC 6.3.2.13). Catalysed by UDP-N-acetylmuramoyl-L-alanyl-D-glutamate--2,6-diaminopimelate ligase: Rxyl_2305.
  UDP-N-acetylmuramoyl-L-alanyl-gamma-D-glutamyl-meso-2,6-diaminopimelate + D-Alanyl-D-alanine => UDP-N-acetylmuramoyl-L-alanyl-D-glutamyl-6-carboxy-L-lysyl-D-alanyl-D-alanine. ATP + UDP-N-acetylmuramoyl-L-alanyl-gamma-D-glutamyl-meso-2,6-diaminopimelate + D-Alanyl-D-alanine <=> ADP + Orthophosphate + UDP-N-acetylmuramoyl-L-alanyl-D-glutamyl-6-carboxy-L-lysyl-D-alanyl-D-alanine (R04617, EC 6.3.2.10). Catalysed by UDP-N-acetylmuramoyl-tripeptide--D-alanyl-D-alanine ligase: Rxyl_1497.
  UDP-N-acetylmuramoyl-L-alanyl-D-glutamyl-6-carboxy-L-lysyl-D-alanyl-D-alanine + di-trans,poly-cis-Undecaprenyl phosphate => Undecaprenyl-diphospho-N-acetylmuramoyl-L-alanyl-D-glutamyl-meso-2,6-diaminopimeloyl-D-alanyl-D-alanine. UDP-N-acetylmuramoyl-L-alanyl-D-glutamyl-6-carboxy-L-lysyl-D-alanyl-D-alanine + di-trans,poly-cis-Undecaprenyl phosphate <=> UMP + Undecaprenyl-diphospho-N-acetylmuramoyl-L-alanyl-D-glutamyl-meso-2,6-diaminopimeloyl-D-alanyl-D-alanine (R05630, EC 2.7.8.13). Catalysed by phospho-N-acetylmuramoyl-pentapeptide-transferase: Rxyl_1496.
  Undecaprenyl-diphospho-N-acetylmuramoyl-L-alanyl-D-glutamyl-meso-2,6-diaminopimeloyl-D-alanyl-D-alanine => Undecaprenyl-diphospho-N-acetylmuramoyl-(N-acetylglucosamine)-L-alanyl-D-glutamyl-meso-2,6-diaminopimeloyl-D-alanyl-D-alanine. Undecaprenyl-diphospho-N-acetylmuramoyl-L-alanyl-D-glutamyl-meso-2,6-diaminopimeloyl-D-alanyl-D-alanine + UDP-N-acetyl-alpha-D-glucosamine <=> Undecaprenyl-diphospho-N-acetylmuramoyl-(N-acetylglucosamine)-L-alanyl-D-glutamyl-meso-2,6-diaminopimeloyl-D-alanyl-D-alanine + UDP (R05032, EC 2.4.1.227). Catalysed by UDP-N-acetylglucosamine--N-acetylmuramyl-(pentapeptide) pyrophosphoryl-undecaprenol N-acetylglucosamine transferase: Rxyl_1493.
  UDP-N-acetyl-3-(1-carboxyvinyl)-D-glucosamine => UDP-N-acetylmuramate. UDP-N-acetylmuramate + NADP+ <=> UDP-N-acetyl-3-(1-carboxyvinyl)-D-glucosamine + NADPH + H+ (R03192, EC 1.3.1.98). Catalysed by UDP-N-acetylmuramate dehydrogenase: Rxyl_2807.
  D-Alanine <=> D-Alanyl-D-alanine. ATP + 2 D-Alanine <=> ADP + Orthophosphate + D-Alanyl-D-alanine (R01150, EC 6.3.2.4). Catalysed by D-alanine-D-alanine ligase: Rxyl_2329, Rxyl_2952.
  trans,trans-Farnesyl diphosphate => di-trans,poly-cis-Undecaprenyl diphosphate. trans,trans-Farnesyl diphosphate + 8 Isopentenyl diphosphate <=> di-trans,poly-cis-Undecaprenyl diphosphate + 8 Diphosphate (R06447, EC 2.5.1.31). Catalysed by undecaprenyl diphosphate synthase: Rxyl_1402.
  di-trans,poly-cis-Undecaprenyl diphosphate => di-trans,poly-cis-Undecaprenyl phosphate. di-trans,poly-cis-Undecaprenyl diphosphate + H2O <=> di-trans,poly-cis-Undecaprenyl phosphate + Orthophosphate (R05627, EC 3.6.1.27). Catalysed by undecaprenyl-diphosphatase: Rxyl_1243.

Other genes on the map
  Rxyl_2308: Penicillin-binding protein 1A [K05366; EC 2.4.99.28, 3.4.16.4]
  Rxyl_0023: cell cycle protein [K03588; EC 2.4.99.28]
  Rxyl_1494: cell cycle protein [K03588; EC 2.4.99.28]
  Rxyl_1526: cell cycle protein [K05837; EC 2.4.99.28]
  Rxyl_1138: peptidoglycan glycosyltransferase [K05515; EC 3.4.16.4]
  Rxyl_1498: Peptidoglycan glycosyltransferase [K03587; EC 3.4.16.4]
  Rxyl_0022: Peptidoglycan glycosyltransferase [K05364]
  Rxyl_2298: Serine-type D-Ala-D-Ala carboxypeptidase [K07258; EC 3.4.16.4]
  Rxyl_2970: peptidase M15B and M15C, D,D-carboxypeptidase VanY/endolysins [K07260; EC 3.4.17.14]
